Butanoate metabolism in unclassified Clostridiales 1 (metagenomic species pangenome msp_1082)
Subsystem of Gut microbiome atlas model msp_1082, a genome-scale metabolic model of unclassified Clostridiales 1 (metagenomic species pangenome msp_1082). It holds 5 reactions.
The model file names no subsystems; reactions are grouped by the subsystem or pathway that their identifiers have in BiGG, VMH, KEGG or MetaCyc, so a group may be only a fragment of its pathway.

- NAD + CoA + Butanal → NADH + H+ + Butyryl-CoA in the cytosol. butyraldehyde:NAD+ oxidoreductase (CoA-acetylating) (EC 1.2.1.10, 1.2.1.57), no gene assigned.
- NADH + H+ + 4-Oxobutanoate → NAD + 4-Hydroxybutanoate in the cytosol. 4-Hydroxybutanoate:NAD+ oxidoreductase (EC 1.1.1.61), no gene assigned.
- Acetyl-CoA + 4-Hydroxybutanoate ⇌ Acetate + 4-Hydroxybutyryl-CoA in the cytosol. acetyl-CoA: 4-hydroxybutanoate CoA transferase (EC 2.8.3.-), no gene assigned.
- 4-Hydroxybutyryl-CoA ⇌ H2O + 3-Butenoyl-CoA in the cytosol. 4-hydroxybutyryl-CoA dehydratase (EC 4.2.1.120), no gene assigned.
- 3-Butenoyl-CoA ⇌ Crotonyl-CoA in the cytosol. Vinylacetyl-CoA delta3-delta2-isomerase (EC 5.3.3.3), no gene assigned.